Organism: Glaucidium brasilianum. Proteins placed by automatic annotation (unreviewed entries).

Member: gluconokinase (EC 2.7.1.12). Genes: Idnk (GLABRA_R13259, A0A7L0S7C6)
  D-gluconate + ATP = 6-phospho-D-gluconate + ADP + H(+) [RHEA:19433]

Pathway: D-gluconate degradation (carbohydrate acid metabolism) in Glaucidium brasilianum.
